Quorum sensing - Candidatus Minimicrobia vallesae
KEGG pathway mvl02024
Organism: Candidatus Minimicrobia vallesae (Prokaryotes > Bacteria > Bacteria incertae sedis > Minimicrobia)
Projected from a reference pathway through KEGG orthologs, so not all of it need apply to this organism.
Only part of this genome's gene assignments is listed here.
Class: Cellular Processes > Cellular community - prokaryotes

[Genes]
* secE (KOY49_02170): preprotein translocase subunit SecE [K03073]
* secG (KOY49_03470): preprotein translocase subunit SecG [K03075]
* secY (KOY49_02400): preprotein translocase subunit SecY [K03076]
